One subsystem of EMBL GEMs Nonlabens sediminis NBRC 100970, a genome-scale metabolic model of Nonlabens sediminis NBRC 100970: 6 reactions and 4 genes.
The model file names no subsystems; reactions are grouped by the subsystem or pathway that their identifiers have in BiGG, VMH, KEGG or MetaCyc, so a group may be only a fragment of its pathway.

1. Acyl Carrier Protein Synthase, EC 3.6.1.-
   CoA + H2O => 2 H+ + Pantetheine 4'-phosphate + Adenosine 3',5'-bisphosphate  (cytosol)
   Genes: WP_085774574.1

2. Oxygen Independent coproporphyrinogen-III oxidase
   2 S-Adenosyl-L-methionine + Coproporphyrinogen III + 2 NADPH + 2 Ferredoxin (oxidized form 4:2) => 2 CO2 + 2 5'-Deoxyadenosine + 2 H+ + 2 L-Methionine + 2 NADP+ + Protoporphyrinogen IX + 2 Ferredoxin (reduced form 4:2)  (cytosol)
   Genes: WP_085775381.1

3. Hydroxymethylpyrimidine kinase (CTP)
   4-Amino-5-hydroxymethyl-2-methylpyrimidine + CTP => 4-Amino-2-methyl-5-phosphomethylpyrimidine + CDP + H+  (cytosol)
   Genes: WP_085775012.1

4. Hydroxymethylpyrimidine kinase (UTP)
   4-Amino-5-hydroxymethyl-2-methylpyrimidine + UTP => 4-Amino-2-methyl-5-phosphomethylpyrimidine + H+ + UDP  (cytosol)
   Genes: WP_085775012.1

5. Hydroxymethylpyrimidine kinase (GTP)
   4-Amino-5-hydroxymethyl-2-methylpyrimidine + GTP => 4-Amino-2-methyl-5-phosphomethylpyrimidine + GDP + H+  (cytosol)
   Genes: WP_085775012.1

6. Phosphopantothenate-cysteine ligase, EC 6.3.2.5
   D-4'-Phosphopantothenate + CTP + L-Cysteine => N-((R)-4-Phosphopantothenoyl)-L-cysteine + CDP + H+ + Phosphate  (cytosol)
   Genes: WP_085774938.1

Subsystem: Vitamins and Cofactor Biosynthesis